Alpha-ribazole biosynthesis in Aquibium carbonis

Class: Nucleoside biosynthesis. Proteins placed by automatic annotation (unreviewed entries).

Sub-pathway: alpha-ribazole from 5,6-dimethylbenzimidazole
Step 1 of 2: nicotinate-nucleotide--dimethylbenzimidazole phosphoribosyltransferase (EC 2.4.2.21). Genes: EJC49_09435 (A0A429YZ45)
  5,6-dimethylbenzimidazole + nicotinate beta-D-ribonucleotide = alpha-ribazole 5'-phosphate + nicotinate + H(+) [RHEA:11196]
